EMBL GEMs Monashia flava MUSC 78: Alternate Carbon Metabolism
Organism: Monashia flava MUSC 78
93 reactions and 92 genes.
The model file names no subsystems; reactions are grouped by the subsystem or pathway that their identifiers have in BiGG, VMH, KEGG or MetaCyc, so a group may be only a fragment of its pathway.

- (S)-Propane-1,2-diol [extracellular space] <=> (S)-Propane-1,2-diol [cytosol]. S-Propane-1,2-diol facilitated transport, encoded by WP_076258624.1.
- H+ + L-Lactaldehyde + NADH <=> (S)-Propane-1,2-diol + NAD+ in the cytosol. Lacaldehyde reductase (S-propane-1,2-diol forming) (EC 1.1.1.77), encoded by WP_083707163.1.
- 5-Dehydro-D-gluconate + H+ + NADPH <=> D-Gluconate + NADP+ in the cytosol. 5-dehydro-D-gluconate reductase (EC 1.1.1.69), encoded by WP_076258919.1.
- ATP + D-Gluconate => 6-Phospho-D-gluconate + ADP + H+ in the cytosol. Gluconokinase (EC 2.7.1.12), encoded by WP_076260191.1 or WP_076261832.1.
- 1,4-alpha-D-glucan => Maltohexaose in the cytosol. Alpha-amylase, encoded by WP_076263889.1.
- H2O + Maltohexaose => D-Glucose + Maltopentaose in the cytosol. Maltodextrin glucosidase (maltohexaose) (EC 3.2.1.20), encoded by WP_076264146.1 or WP_083707256.1.
- D-Glucose <=> D-Fructose in the cytosol. Xylose isomerase (EC 5.3.1.5), encoded by WP_076261289.1.
- ATP + D-Fructose => ADP + D-Fructose 6-phosphate + H+ in the cytosol. Hexokinase (D-fructose:ATP) (EC 2.7.1.4), encoded by WP_083707339.1.
- D-Mannose 6-phosphate <=> D-Fructose 6-phosphate in the cytosol. Mannose-6-phosphate isomerase (EC 5.3.1.8), encoded by WP_076261782.1 or WP_076263764.1.
- H2O + Maltopentaose => D-Glucose + Maltotetraose in the cytosol. Maltodextrin glucosidase (maltopentaose) (EC 3.2.1.74), encoded by WP_076264146.1 or WP_083707256.1.
- H2O + Maltotetraose => D-Glucose + Maltotriose in the cytosol. Maltodextrin glucosidase (maltotetraose), encoded by WP_076264146.1 or WP_083707256.1.
- H2O + Maltotriose => D-Glucose + Maltose in the cytosol. Maltodextrin glucosidase (maltotriose) (EC 3.2.1.20), encoded by WP_076264146.1 or WP_083707256.1.
- Trehalose <=> Maltose in the cytosol. Maltose trehalose isomerase (EC 5.4.99.16), encoded by WP_076258438.1 or WP_076258439.1.
- Arbutin 6-phosphate + H2O => D-Glucose 6-phosphate + Hydroquinone in the cytosol. Arbutin 6-phosphate glucohydrolase (EC 3.2.1.86), encoded by WP_076259147.1.
- D-Glucose 1-phosphate <=> D-Glucose 6-phosphate in the cytosol. Phosphoglucomutase (EC 5.4.2.5), encoded by WP_076258436.1.
- D-Glucose 6-phosphate + UDPglucose => H+ + Alpha,alpha'-Trehalose 6-phosphate + UDP in the cytosol. Alpha,alpha-trehalose-phosphate synthase (UDP-forming) (EC 2.4.1.15), encoded by WP_076261824.1.
- H2O + Alpha,alpha'-Trehalose 6-phosphate => D-Glucose 6-phosphate + D-Glucose in the cytosol. Trehalose-6-phosphate hydrolase (EC 3.2.1.93), encoded by WP_076259463.1.
- H2O + Alpha,alpha'-Trehalose 6-phosphate => Phosphate + Trehalose in the cytosol. Trehalose-phosphatase (EC 3.1.3.12), encoded by WP_076261822.1.
- N-acetylmuramate 6-phosphate + H2O => N-Acetyl-D-glucosamine 6-phosphate + D-Lactate in the cytosol. N-acetylmuramate 6-phosphate hydrolase (EC 4.2.1.126), encoded by WP_076263456.1.
- N-Acetyl-D-glucosamine 6-phosphate + H2O => Acetate + D-Glucosamine 6-phosphate in the cytosol. N-acetylglucosamine-6-phosphate deacetylase (EC 3.5.1.25), encoded by WP_076261961.1.
- D-Glucosamine 6-phosphate + H2O => D-Fructose 6-phosphate + Ammonium in the cytosol. Glucosamine-6-phosphate deaminase (EC 3.5.99.6), encoded by WP_076263917.1 or WP_083706982.1.
- N-Acetyl-D-mannosamine 6-phosphate <=> N-Acetyl-D-glucosamine 6-phosphate in the cytosol. N-acetylmannosamine 6-phosphate epimerase (EC 5.1.3.9), encoded by WP_076262093.1.
- N-Acetylneuraminate => N-Acetyl-D-mannosamine + Pyruvate in the cytosol. N-Acetylneuraminate lyase (EC 4.1.3.3), encoded by WP_076262091.1.
- Methylisocitrate <=> Pyruvate + Succinate in the cytosol. Methylisocitrate lyase (EC 4.1.3.30), no gene assigned.
- Succinyl-CoA + 3-Methylbutanoic acid <=> Succinate + Isovaleryl-CoA in the cytosol. 3-oxoacid CoA-transferase (Succinyl-CoA: 3-methylbutanoate), encoded by WP_076260511.1.
- 4-Methyl-2-oxopentanoate + CoA + Ferredoxin (oxidized form 4:2) <=> CO2 + H+ + Isovaleryl-CoA + Ferredoxin (reduced form 4:2) in the cytosol. 4-methyl-2-oxopentaoate dehydrogenase (ferredoxin), no gene assigned.
- (S)-3-Methyl-2-oxopentanoate + CoA + Ferredoxin (oxidized form 4:2) <=> CO2 + H+ + 2-Methylbutanoyl-CoA + Ferredoxin (reduced form 4:2) in the cytosol. 3-methyl-2-oxopentanoate dehydrogenase (ferredoxin), no gene assigned.
- Adenosine + H2O => Adenine + D-Ribose in the cytosol. Adenosine hydrolase (EC 3.2.2.8), encoded by WP_076259768.1.
- ATP + D-Ribose => ADP + H+ + Alpha-D-Ribose 5-phosphate in the cytosol. Ribokinase (EC 2.7.1.15), encoded by WP_076259707.1 or WP_076261448.1 or WP_083707513.1.
- Methanol + NAD+ <=> Formaldehyde + H+ + NADH in the cytosol. Alcohol dehydrogenase (methanol) (EC 1.1.1.244), encoded by WP_076259832.1.
- D-Glyceraldehyde + H+ + NADH <=> Glycerol + NAD+ in the cytosol. Alcohol dehydrogenase (glycerol) (EC 1.1.1.72), encoded by WP_076259832.1.
- ATP + Glycerol => ADP + Glycerol 3-phosphate + H+ in the cytosol. Glycerol kinase (EC 2.7.1.30), encoded by WP_076263078.1.
- Glycerol 3-phosphate + H2O => Glycerol + Phosphate in the cytosol. Glycerol-3-phosphatase (EC 3.1.3.21), encoded by WP_076262049.1.
- NAD+ + Butanol <=> Butanal + H+ + NADH in the cytosol. Alcohol dehydrogenase (butanol) (EC 1.1.1, 1.1.1.-), encoded by WP_076259832.1.
- Butanal + H2O + NAD+ => Butyrate (n-C4:0) + 2 H+ + NADH in the cytosol. Aldehyde dehydrogenase (butanal, NAD), encoded by WP_076260655.1.
- H2O + NAD+ + Phenylacetaldehyde <=> 2 H+ + NADH + Phenylacetic acid in the cytosol. Aldehyde dehydrogenase (phenylacetaldehyde, NAD) (EC 1.2.1.5), encoded by WP_076259890.1.
- ATP + CoA + Phenylacetic acid => AMP + Phenylacetyl-CoA + Diphosphate in the cytosol. Phenylacetate-CoA ligase (EC 6.2.1.30), encoded by WP_076263356.1.
- H+ + NADPH + O2 + Phenylacetyl-CoA => H2O + NADP+ + Ring 1,2-epoxyphenylacetyl-CoA in the cytosol. Ring 1,2-phenylacetyl-CoA epoxidase (NADPH), encoded by WP_076261092.1 and WP_076261094.1 and WP_076261172.1 and WP_083707176.1 and WP_083707183.1.
- Ring 1,2-epoxyphenylacetyl-CoA <=> 2-oxepin-2(3H)-ylideneacetyl-CoA in the cytosol. Ring 1,2-epoxyphenylacetyl-CoA isomerase (oxepin-CoA forming), encoded by WP_083707328.1.
- 2-oxepin-2(3H)-ylideneacetyl-CoA + 2 H2O + NADP+ => 3-oxo-5,6-dehydrosuberyl-CoA + 2 H+ + NADPH in the cytosol. Oxepin-CoA hydrolase/ 3-oxo-5,6-dehydrosuberyl-CoA semialdehyde dehydrogenase (NADP+), no gene assigned.
- 3-oxo-5,6-dehydrosuberyl-CoA + CoA => 2,3-dehydroadipyl-CoA + Acetyl-CoA in the cytosol. 3-oxo-5,6-dehydrosuberyl-CoA thiolase (EC 2.3.1.223), encoded by WP_076262035.1 and WP_083707328.1.
- 2,3-dehydroadipyl-CoA + H2O <=> (3S)-3-Hydroxyadipyl-CoA in the cytosol. 2,3-dehydroadipyl-CoA hydratase (EC 4.2.1.17), no gene assigned.
- (3S)-3-Hydroxyadipyl-CoA + NAD+ <=> H+ + NADH + 3-Oxoadipyl-CoA in the cytosol. 3-hydroxyadipyl-CoA dehydrogenase (NAD+) (EC 1.1.1.35), encoded by WP_076263244.1.
- Acetyl-CoA + Hexanoate (n-C6:0) => Acetate + Hexanoyl-CoA (n-C6:0CoA) in the cytosol. Acetyl-CoA:hexanoate-CoA transferase (EC 2.8.3.8), no gene assigned.
- H2O + NADP+ + Propanal => 2 H+ + NADPH + Propionate (n-C3:0) in the cytosol. Aldehyde dehydrogenase (propanal, NADP), encoded by WP_076263344.1.
- Allantoate + 2 H+ + 2 H2O => CO2 + 2 Ammonium + (-)-Ureidoglycolate in the cytosol. Allantoate amidohydrolase (EC 3.5.3.9), encoded by WP_076262903.1.
- L-Arabinose <=> L-Ribulose in the cytosol. L-arabinose isomerase (EC 5.3.1.4), encoded by WP_076262000.1.
- ATP + L-Ribulose => ADP + H+ + L-Ribulose 5-phosphate in the cytosol. L-ribulokinase (L-ribulose) (EC 2.7.1.16), encoded by WP_076261996.1.
- L-Ribulose 5-phosphate <=> D-Xylulose 5-phosphate in the cytosol. L-ribulose-phosphate 4-epimerase (EC 5.1.3.4), encoded by WP_076261998.1.
- L-Arginine + H2O => L-Citrulline + Ammonium in the cytosol. Arginine deiminase (EC 3.5.3.6), encoded by WP_076261358.1.
- H2O + 6pgg c => D-Glucose 6-phosphate + D-Glucose in the cytosol. 6-phospho-beta-glucosidase, encoded by WP_076259147.1.
- H2O + Cyclic diguanosine monophosphate => H+ + 5-Phosphoguanylyl(3->5)guanosine in the cytosol. 3,5-cyclic-nucleotide phosphodiesterase, encoded by WP_076258250.1 or WP_076258252.1 or WP_076261741.1 or WP_076263717.1.
- Cytidine + H2O => Cytosine + D-Ribose in the cytosol. Cytidine hydrolase (EC 3.2.2.8), encoded by WP_076259768.1.
- ATP + Deoxyribose => 2-Deoxy-D-ribose 5-phosphate + ADP + H+ in the cytosol. Deoxyribokinase (EC 2.7.1.15), encoded by WP_076261448.1.
- 2-Deoxy-D-ribose 5-phosphate => Acetaldehyde + Glyceraldehyde 3-phosphate in the cytosol. Deoxyribose-phosphate aldolase (EC 4.1.2.4), encoded by WP_076260668.1.
- Acetaldehyde + H2O + NAD+ => Acetate + 2 H+ + NADH in the cytosol. Aldehyde dehydrogenase (acetaldehyde, NAD) (EC 1.2.1.5), encoded by WP_076260655.1 or WP_076263344.1 or WP_076263516.1 or WP_083707163.1.
- Acetaldehyde + H2O + NADP+ => Acetate + 2 H+ + NADPH in the cytosol. Aldehyde dehydrogenase (acetaldehyde, NADP) (EC 1.2.1.5), encoded by WP_076263344.1.
- 2-Deoxy-D-ribose 1-phosphate <=> 2-Deoxy-D-ribose 5-phosphate in the cytosol. Phosphopentomutase 2 (deoxyribose) (EC 5.4.2.7), no gene assigned.
- Formyl-CoA + Oxalate <=> Formate + Oxalyl-CoA in the cytosol. Formyl-CoA Transferase (EC 2.8.3.16), encoded by WP_076263520.1.
- ATP + D-Fructose 1-phosphate => ADP + D-Fructose 1,6-bisphosphate + H+ in the cytosol. Fructose-1-phosphate kinase (EC 2.7.1.56), encoded by WP_076263801.1.
- H2O + Melibiose => D-Galactose + D-Glucose in the cytosol. A-galactosidase (melibiose) (EC 3.2.1.22), encoded by WP_076262844.1 or WP_076264146.1 or WP_083707256.1.
- ATP + D-Galactose <=> ADP + Alpha-D-Galactose 1-phosphate + H+ in the cytosol. Galactokinase (EC 2.7.1.6), encoded by WP_076262861.1.
- D-Glucarate => 5-Dehydro-4-deoxy-D-glucarate + H2O in the cytosol. Glucarate dehydratase (EC 4.2.1.40), encoded by WP_076261262.1.
- 5-Dehydro-4-deoxy-D-glucarate => 2-Hydroxy-3-oxopropanoate + Pyruvate in the cytosol. 5-dehydro-4-deoxyglucarate aldolase (EC 4.1.2.20), encoded by WP_076262161.1.
- Hydroxypyruvate <=> 2-Hydroxy-3-oxopropanoate in the cytosol. Hydroxypyruvate isomerase (EC 5.3.1.22), encoded by WP_076260712.1 or WP_076261428.1.
- 2-Hydroxy-3-oxopropanoate + H+ + NADH <=> (R)-Glycerate + NAD+ in the cytosol. Tartronate semialdehyde reductase (EC 1.1.1.60), encoded by WP_076260713.1.
- Glycolate + Ubiquinone-8 => Glyoxylate + Ubiquinol-8 in the cytosol. Glycolate oxidase, encoded by WP_083707304.1.
- Glycolate + Menaquinone 8 => Glyoxylate + Menaquinol 8 in the cytosol. Glycolate oxidase, encoded by WP_083707304.1.
- 2-Demethylmenaquinone 8 + Glycolate => 2-Demethylmenaquinol 8 + Glyoxylate in the cytosol. Glycolate oxidase, encoded by WP_083707304.1.
- D-Glucuronate <=> D-Fructuronate in the cytosol. Glucuronate isomerase (D-glucuronate) (EC 5.3.1.12), no gene assigned.
- D-Mannonate + NAD+ <=> D-Fructuronate + H+ + NADH in the cytosol. Mannonate oxidoreductase (EC 1.1.1.57), encoded by WP_076258529.1.
- H+ + Hydroxypyruvate + NADH => (R)-Glycerate + NAD+ in the cytosol. Hydroxypyruvate reductase (NADH) (EC 1.1.1.81), encoded by WP_076263396.1.
- Myo-Inositol + NADP+ <=> H+ + NADPH + 2-Inosose in the cytosol. Ketoinositol reductase, encoded by WP_076261295.1 or WP_076261382.1.
- H2O + Lactose => D-Galactose + D-Glucose in the cytosol. B-galactosidase (EC 3.2.1.23), encoded by WP_076262850.1 or WP_083707360.1.
- H2O + Lactose => D-Galactose + D-Glucose in the periplasm. B-galactosidase (EC 3.2.1.23), encoded by WP_083707360.1 or WP_083707507.1.
- H2O + L-Lactaldehyde + NAD+ => 2 H+ + L-Lactate + NADH in the cytosol. Lactaldehyde dehydrogenase (EC 1.2.1.22), encoded by WP_076260655.1 or WP_076263344.1.
- H2O + Maltoheptaose => D-Glucose + Maltohexaose in the cytosol. Maltodextrin glucosidase (maltoheptaose) (EC 3.2.1.20), encoded by WP_076264146.1 or WP_083707256.1.
- Succinyl-CoA => (S)-Methylmalonyl-CoA in the cytosol. Methylmalonyl-CoA mutase, encoded by WP_076258400.1.
- H+ + (S)-Methylmalonyl-CoA => CO2 + Propanoyl-CoA in the cytosol. Methylmalonyl-CoA decarboxylase (EC 4.1.1.9), no gene assigned.
- H2O + Oxaloacetate + Propanoyl-CoA => 2-Methylcitrate + CoA + H+ in the cytosol. 2-methylcitrate synthase (EC 2.3.3.5), encoded by WP_083707426.1.
- 2-Methylcitrate => Cis-2-Methylaconitate + H2O in the cytosol. 2-methylcitrate dehydratase (EC 4.2.1.79), no gene assigned.
- Cis-2-Methylaconitate + H2O <=> Methylisocitrate in the cytosol. 2-methylisocitrate dehydratase (EC 4.2.1.99), encoded by WP_076258741.1.
- (R)-Methylmalonyl-CoA <=> (S)-Methylmalonyl-CoA in the cytosol. Methylmalonyl-CoA epimerase (EC 5.1.99.1), encoded by WP_076258419.1 or WP_076263488.1.
- Succinyl-CoA => (R)-Methylmalonyl-CoA in the cytosol. Methylmalonyl-CoA mutase (EC 5.4.99.2), encoded by WP_076258400.1 or (WP_076261452.1 and WP_076261600.1).
- D-Mannonate => 2-Dehydro-3-deoxy-D-gluconate + H2O in the cytosol. D-mannonate hydrolyase (EC 4.2.1.8), no gene assigned.
- D-Mannose 1-phosphate <=> D-Mannose 6-phosphate in the cytosol. Phosphomannomutase (EC 5.4.2.8), encoded by WP_076258273.1 or WP_076259335.1 or WP_076260659.1.
- H2O + Sucrose => D-Fructose + D-Glucose in the cytosol. Sucrose hydrolyzing enzyme (EC 3.2.1.48), no gene assigned.
- UDPglucose <=> UDPgalactose in the cytosol. UDPglucose 4-epimerase (EC 5.1.3.2), encoded by WP_076260469.1 or WP_076261524.1 or WP_076261653.1 or WP_076262216.1 or WP_076262320.1 or WP_076264160.1 or WP_083706998.1.
- H2O + Uridine => D-Ribose + Uracil in the cytosol. Uridine hydrolase (EC 3.2.2.3), encoded by WP_076259768.1.
- D-Xylose <=> D-Xylulose in the cytosol. Xylose isomerase (EC 5.3.1.5), encoded by WP_076261289.1.
- ATP + D-Xylulose => ADP + H+ + D-Xylulose 5-phosphate in the cytosol. Xylulokinase (EC 2.7.1.17), encoded by WP_076258527.1.
- ATP + L-Xylulose => ADP + H+ + L-Xylulose 5-phosphate in the cytosol. L-xylulokinase (EC 2.7.1.53), no gene assigned.
- L-Xylulose 5-phosphate => L-Ribulose 5-phosphate in the cytosol. L-xylulose 5-phosphate 3-epimerase (EC 5.1.3.22), encoded by WP_076262441.1.